Lipoprotein biosynthesis (signal peptide cleavage) in Candidatus Thioglobus autotrophicus

Class: Protein modification. Proteins placed by automatic annotation (unreviewed entries).

Other members. Genes: lspA (SP60_07135, A0A0M3TUI5)
